Carbohydrate-active enzymes of one genome, by CAZy family (locus or protein name [GenBank protein]).
Glycoside Hydrolases (GH) in 96 proteins; GlycosylTransferases (GT) in 52 proteins; Polysaccharide Lyases (PL) in 7 proteins; Carbohydrate Esterases (CE) in 8 proteins; Carbohydrate-Binding Modules (CBM) in 16 proteins

GH1 (1): ABFU72_18515 [XLA09438.1]
GH2 (4): ABFU72_20785 (GalB) [XLA09831.1]; ABFU72_06270 [XLA11069.1]; ABFU72_14370 (GalA) [XLA08697.1]; ABFU72_05035 [XLA10844.1]
GH3 (7): ABFU72_20725 [XLA09821.1]; ABFU72_13605 [XLA11975.1]; ABFU72_11975 [XLA08266.1]; ABFU72_19160 [XLA09554.1]; ABFU72_06265 [XLA11068.1]; ABFU72_14235 (NagZ) [XLA08672.1]; ABFU72_15270 [XLA08855.1]
GH5 (4): ABFU72_00140 [XLA09961.1]; ABFU72_00150 [XLA09963.1]; ABFU72_11960 [XLA08263.1]; ABFU72_00145 [XLA09962.1]
GH5+CBM2 (1): ABFU72_03330 [XLA10536.1]
GH5+CBM63 (1): ABFU72_03255 [XLA10523.1]
GH6 (1): ABFU72_05045 [XLA10846.1]
GH8 (1): ABFU72_17415 (BcsZ) [XLA09236.1]
GH9 (1): ABFU72_08910 [XLA11532.1]
GH10 (2): ABFU72_20780 [XLA09830.1]; ABFU72_20795 [XLA12051.1]
GH12 (2): ABFU72_04025 [XLA10663.1]; ABFU72_04030 [XLA10664.1]
GH13 (7): ABFU72_00730 (TreS) [XLA10068.1]; ABFU72_00725 [XLA10067.1]; ABFU72_08455 [XLA11455.1]; ABFU72_17075 [XLA12003.1]; ABFU72_04130 [XLA11861.1]; ABFU72_08485 [XLA11460.1]; ABFU72_02165 (TreY) [XLA10329.1]
GH15 (3): ABFU72_05600 [XLA10947.1]; ABFU72_20100 [XLA09714.1]; ABFU72_15325 [XLA08866.1]
GH16 (1): ABFU72_14720 [XLA08756.1]
GH18 (1): ABFU72_06280 [XLA11071.1]
GH19 (1): ABFU72_08445 [XLA11454.1]
GH20 (1): ABFU72_06275 [XLA11070.1]
GH23 (2): ABFU72_03890 [XLA10639.1]; ABFU72_09250 [XLA11593.1]
GH23+CBM50 (2): ABFU72_07950 [XLA11369.1]; ABFU72_15860 [XLA08961.1]
GH28 (2): ABFU72_09545 [XLA11648.1]; ABFU72_03630 [XLA10589.1]
GH29 (2): ABFU72_14375 [XLA08698.1]; ABFU72_06285 [XLA11072.1]
GH30 (2): ABFU72_16500 [XLA09071.1]; ABFU72_15330 [XLA08867.1]
GH31 (1): ABFU72_12070 [XLA08284.1]
GH33 (1): ABFU72_06235 [XLA11063.1]
GH35 (3): ABFU72_06250 (GalC) [XLA11066.1]; ABFU72_08800 [XLA11513.1]; ABFU72_12075 (GalD) [XLA11958.1]
GH37 (1): ABFU72_03280 (TreA) [XLA10527.1]
GH39 (1): ABFU72_19990 [XLA09695.1]
GH43 (1): ABFU72_20815 [XLA09835.1]
GH43+CBM91 (4): ABFU72_20505 [XLA09783.1]; ABFU72_00805 [XLA10081.1]; ABFU72_20720 [XLA12049.1]; ABFU72_14775 [XLA08767.1]
GH51 (1): ABFU72_14705 [XLA08753.1]
GH53 (2): ABFU72_14365 [XLA08696.1]; ABFU72_02950 [XLA10469.1]
GH67 (1): ABFU72_20705 [XLA09818.1]
GH73 (1): ABFU72_11100 [XLA08109.1]
GH74 (1): ABFU72_12085 [XLA08286.1]
GH77 (1): ABFU72_02160 [XLA10328.1]
GH84 (1): ABFU72_10665 [XLA08034.1]
GH92 (4): ABFU72_04220 [XLA11862.1]; ABFU72_06255 [XLA11067.1]; ABFU72_21305 [XLA09917.1]; ABFU72_15310 [XLA08863.1]
GH94 (1): ABFU72_20580 [XLA12046.1]
GH95 (1): ABFU72_12065 [XLA08283.1]
GH97 (2): ABFU72_08470 [XLA11457.1]; ABFU72_05030 [XLA10843.1]
GH103 (2): ABFU72_21005 [XLA09865.1]; ABFU72_03635 (MltB) [XLA10590.1]
GH113 (1): ABFU72_17450 [XLA09242.1]
GH125 (1): ABFU72_06260 [XLA11883.1]
GH144 (1): ABFU72_09880 [XLA11708.1]
GH146 (1): ABFU72_08840 [XLA11521.1]
GH158 (1): ABFU72_17115 [XLA09182.1]
GH186 (1): ABFU72_20940 [XLA09858.1]
GHnc (4): ABFU72_17980 [XLA09338.1]; ABFU72_02375 [XLA10366.1]; ABFU72_14420 [XLA11982.1]; ABFU72_08370 [XLA11907.1]
GT1 (2): ABFU72_19425 [XLA09598.1]; ABFU72_08635 [XLA11485.1]
GT2 (12): ABFU72_17425 (BcsA) [XLA09238.1]; ABFU72_20130 [XLA09720.1]; ABFU72_17790 [XLA09302.1]; ABFU72_18795 [XLA09484.1]; ABFU72_18365 [XLA09409.1]; ABFU72_17470 [XLA09245.1]; ABFU72_12480 [XLA08357.1]; ABFU72_08625 [XLA11483.1]; ABFU72_15725 [XLA08937.1]; ABFU72_17460 [XLA09243.1]; ABFU72_06415 [XLA11096.1]; ABFU72_19365 [XLA09588.1]
GT2+GT2 (1): ABFU72_11215 [XLA08132.1]
GT2+GTnc (1): ABFU72_06125 [XLA11043.1]
GT4 (8): ABFU72_18505 [XLA09436.1]; ABFU72_12445 [XLA08351.1]; ABFU72_15980 [XLA08975.1]; ABFU72_08570 [XLA11474.1]; ABFU72_17830 [XLA09309.1]; ABFU72_12450 [XLA11961.1]; ABFU72_17850 [XLA09312.1]; ABFU72_04230 [XLA10697.1]
GT5 (1): ABFU72_02145 (GlgA) [XLA10325.1]
GT9 (1): ABFU72_15820 [XLA08954.1]
GT19 (1): ABFU72_13820 (LpxB) [XLA08598.1]
GT20 (2): ABFU72_05595 (OtsA) [XLA10946.1]; ABFU72_05860 (GgpS) [XLA10995.1]
GT25 (1): ABFU72_01065 [XLA10131.1]
GT26 (1): ABFU72_08595 [XLA11479.1]
GT28 (1): ABFU72_17195 (MurG) [XLA12005.1]
GT30 (1): ABFU72_04245 (WaaA) [XLA10700.1]
GT32 (2): ABFU72_08935 [XLA11536.1]; ABFU72_00705 [XLA10063.1]
GT41 (1): ABFU72_16455 [XLA09062.1]
GT51 (4): ABFU72_04705 [XLA10780.1]; ABFU72_15480 (PbpC) [XLA08896.1]; ABFU72_06410 (MtgA) [XLA11095.1]; ABFU72_06130 (MrcB) [XLA11044.1]
GT70 (1): ABFU72_08585 [XLA11477.1]
GT84+GH189+GH94 (1): ABFU72_10515 [XLA11815.1]
GT94 (1): ABFU72_08575 [XLA11475.1]
GT119 (2): ABFU72_03590 (RodA) [XLA10584.1]; ABFU72_17200 (FtsW) [XLA09197.1]
GT121 (1): ABFU72_18800 [XLA09485.1]
GTnc (5): ABFU72_03175 [XLA10510.1]; ABFU72_17495 [XLA09250.1]; ABFU72_12645 [XLA08386.1]; ABFU72_03960 [XLA10652.1]; ABFU72_17825 [XLA12012.1]
PL1 (5): ABFU72_06675 [XLA11138.1]; ABFU72_17640 (fragment) [XLA09274.1]; ABFU72_17645 [XLA09275.1]; ABFU72_17650 [XLA09276.1]; ABFU72_09550 (fragment) [XLA11926.1]
PL3 (1): ABFU72_14530 [XLA08723.1]
PL10 (1): ABFU72_00620 (PelA) [XLA10047.1]
CE4 (1): ABFU72_01530 (PuuE) [XLA10217.1]
CE8 (1): ABFU72_00615 [XLA10046.1]
CE9 (1): ABFU72_03870 (NagA) [XLA10635.1]
CE11 (1): ABFU72_17165 (LpxC) [XLA09191.1]
CE12 (2): ABFU72_00770 [XLA10074.1]; ABFU72_00830 [XLA10086.1]
CE20 (2): ABFU72_12080 [XLA08285.1]; ABFU72_20710 [XLA09819.1]
CBM48+GH13 (5): ABFU72_02155 (TreZ) [XLA10327.1]; ABFU72_02175 (GlgX) [XLA10331.1]; ABFU72_00735 (GlgB) [XLA10069.1]; ABFU72_05455 (GlgX) [XLA10923.1]; ABFU72_02150 [XLA10326.1]
CBM50 (3): ABFU72_12295 [XLA08323.1]; ABFU72_19005 [XLA09525.1]; ABFU72_18825 [XLA09490.1]

Together, these records describe Xanthomonas campestris pv. raphani NBC269.